# Folate transport and metabolism - Fischerella sp. NIES-3754
KEGG pathway fis04981
Organism: Fischerella sp. NIES-3754 (Prokaryotes > Bacteria > Cyanobacteriota > Fischerella)
Genes are placed on KEGG's reference pathway by orthology. The organism may not use every step.
Class: Organismal Systems > Digestive system

Genes
* FIS3754_21470: 5-formyltetrahydrofolate cyclo-ligase [K01934; EC 6.3.3.2]
* FIS3754_29320: serine hydroxymethyltransferase [K00600; EC 2.1.2.1]
* FIS3754_26140: methionine synthase [K00548; EC 2.1.1.13]
